Glycerophospholipid metabolism in Yersinia pestis CO92 (part 1 of 2)
Subsystem of EMBL GEMs Yersinia pestis CO92, a genome-scale metabolic model of Yersinia pestis CO92. It holds 198 reactions and 25 genes.
The model file names no subsystems; reactions are grouped by the subsystem or pathway that their identifiers have in BiGG, VMH, KEGG or MetaCyc, so a group may be only a fragment of its pathway.

1. Aldose reductase (acetol)
   Acetol + H+ + NADH → (R)-Propane-1,2-diol + NAD+  (cytosol)
   Genes: YP_002346570.1

2. Glycerol-3-phosphate dehydrogenase (NADP), EC 1.1.1.94
   Dihydroxyacetone phosphate + H+ + NADPH → Glycerol 3-phosphate + NADP+  (cytosol)
   Genes: YP_002345162.1

3. Glycerol-3-phosphate acyltransferase (C12:0), EC 2.3.1.15
   Dodecanoyl-ACP (n-C12:0ACP) + Glycerol 3-phosphate → 1-dodecanoyl-sn-glycerol 3-phosphate + Acyl carrier protein  (cytosol)
   Genes: YP_002345393.1

4. 1-tetradecanoyl-sn-glycerol 3-phosphate O-acyltransferase (n-C12:0), EC 2.3.1.51
   1-dodecanoyl-sn-glycerol 3-phosphate + Dodecanoyl-ACP (n-C12:0ACP) → Acyl carrier protein + 1,2-didodecanoyl-sn-glycerol 3-phosphate  (cytosol)
   Genes: YP_002345740.1

5. CDP-diacylglycerol synthetase (n-C12:0), EC 2.7.7.41
   CTP + H+ + 1,2-didodecanoyl-sn-glycerol 3-phosphate → CDP-1,2-didodecanoylglycerol + Diphosphate  (cytosol)
   Genes: YP_002346093.1 or YP_002347756.1

6. CDP-Diacylglycerol pyrophostatase (n-C12:0), EC 3.6.1.26
   CDP-1,2-didodecanoylglycerol + H2O → CMP + 2 H+ + 1,2-didodecanoyl-sn-glycerol 3-phosphate  (cytosol)
   Genes: YP_002348856.1

7. Phosphatidate phosphatase (n-C12:0)
   H2O + 1,2-didodecanoyl-sn-glycerol 3-phosphate → 1,2-Diacyl-sn-glycerol (didodecanoyl, n-C12:0) + Phosphate  (cytosol)
   Genes: YP_002347195.1

8. Diacylglycerol kinase (n-C12:0)
   1,2-Diacyl-sn-glycerol (didodecanoyl, n-C12:0) + ATP → ADP + H+ + 1,2-didodecanoyl-sn-glycerol 3-phosphate  (cytosol)
   Genes: YP_002345394.1

9. Phosphatidylglycerol synthase (n-C12:0), EC 2.7.8.5
   CDP-1,2-didodecanoylglycerol + Glycerol 3-phosphate → CMP + H+ + Phosphatidylglycerophosphate (didodecanoyl, n-C12:0)  (cytosol)
   Genes: YP_002346861.1

10. Phosphatidylglycerol phosphate phosphatase (n-C14:0), EC 3.1.3.27
   H2O + Phosphatidylglycerophosphate (didodecanoyl, n-C12:0) → Phosphatidylglycerol (didodecanoyl, n-C12:0) + Phosphate  (cytosol)
   Genes: YP_002347195.1 or YP_002348084.1

11. Phosphatidylserine syntase (n-C12:0), EC 2.7.8.8
   CDP-1,2-didodecanoylglycerol + L-Serine → CMP + H+ + Phosphatidylserine (didodecanoyl, n-C12:0)  (cytosol)
   Genes: YP_002348173.1

12. Phosphatidylserine decarboxylase (n-C12:0), EC 4.1.1.65
   H+ + Phosphatidylserine (didodecanoyl, n-C12:0) → CO2 + Phosphatidylethanolamine (didodecanoyl, n-C12:0)  (cytosol)
   Genes: YP_002345442.1

13. Glycerol-3-phosphate acyltransferase (C14:0), EC 2.3.1.15
   Glycerol 3-phosphate + Myristoyl-ACP (n-C14:0ACP) → 1-tetradecanoyl-sn-glycerol 3-phosphate + Acyl carrier protein  (cytosol)
   Genes: YP_002345393.1

14. 1-tetradecanoyl-sn-glycerol 3-phosphate O-acyltransferase (n-C14:0), EC 2.3.1.51
   1-tetradecanoyl-sn-glycerol 3-phosphate + Myristoyl-ACP (n-C14:0ACP) → Acyl carrier protein + 1,2-ditetradecanoyl-sn-glycerol 3-phosphate  (cytosol)
   Genes: YP_002345740.1

15. CDP-diacylglycerol synthetase (n-C14:0), EC 2.7.7.41
   CTP + H+ + 1,2-ditetradecanoyl-sn-glycerol 3-phosphate → CDP-1,2-ditetradecanoylglycerol + Diphosphate  (cytosol)
   Genes: YP_002346093.1 or YP_002347756.1

16. CDP-Diacylglycerol pyrophostatase (n-C14:0), EC 3.6.1.26
   CDP-1,2-ditetradecanoylglycerol + H2O → CMP + 2 H+ + 1,2-ditetradecanoyl-sn-glycerol 3-phosphate  (cytosol)
   Genes: YP_002348856.1

17. Phosphatidate phosphatase (n-C14:0)
   H2O + 1,2-ditetradecanoyl-sn-glycerol 3-phosphate → 1,2-Diacyl-sn-glycerol (ditetradecanoyl, n-C14:0) + Phosphate  (cytosol)
   Genes: YP_002347195.1

18. Diacylglycerol kinase (n-C14:0)
   1,2-Diacyl-sn-glycerol (ditetradecanoyl, n-C14:0) + ATP → ADP + H+ + 1,2-ditetradecanoyl-sn-glycerol 3-phosphate  (cytosol)
   Genes: YP_002345394.1

19. Phosphatidylglycerol synthase (n-C14:0)
   CDP-1,2-ditetradecanoylglycerol + Glycerol 3-phosphate → CMP + H+ + Phosphatidylglycerophosphate (ditetradecanoyl, n-C14:0)  (cytosol)
   Genes: YP_002346861.1

20. Phosphatidylglycerol phosphate phosphatase (n-C14:0)
   H2O + Phosphatidylglycerophosphate (ditetradecanoyl, n-C14:0) → Phosphatidylglycerol (ditetradecanoyl, n-C14:0) + Phosphate  (cytosol)
   Genes: YP_002347195.1 or YP_002348084.1

21. Phosphatidylserine syntase (n-C14:0)
   CDP-1,2-ditetradecanoylglycerol + L-Serine → CMP + H+ + Phosphatidylserine (ditetradecanoyl, n-C14:0)  (cytosol)
   Genes: YP_002348173.1

22. Phosphatidylserine decarboxylase (n-C14:0)
   H+ + Phosphatidylserine (ditetradecanoyl, n-C14:0) → CO2 + Phosphatidylethanolamine (ditetradecanoyl, n-C14:0)  (cytosol)
   Genes: YP_002345442.1

23. Glycerol-3-phosphate acyltransferase (C14:1), EC 2.3.1.15
   Glycerol 3-phosphate + Cis-tetradec-7-enoyl-[acyl-carrier protein] (n-C14:1) → 1-tetradec-7-enoyl-sn-glycerol 3-phosphate + Acyl carrier protein  (cytosol)
   Genes: YP_002345393.1

24. 1-tetradec-7-enoyl-sn-glycerol 3-phosphate O-acyltransferase (n-C14:1), EC 2.3.1.51
   1-tetradec-7-enoyl-sn-glycerol 3-phosphate + Cis-tetradec-7-enoyl-[acyl-carrier protein] (n-C14:1) → Acyl carrier protein + 1,2-ditetradec-7-enoyl-sn-glycerol 3-phosphate  (cytosol)
   Genes: YP_002345740.1

25. CDP-diacylglycerol synthetase (n-C14:1), EC 2.7.7.41
   CTP + H+ + 1,2-ditetradec-7-enoyl-sn-glycerol 3-phosphate → CDP-1,2-ditetradec-7-enoylglycerol + Diphosphate  (cytosol)
   Genes: YP_002346093.1 or YP_002347756.1

26. CDP-Diacylglycerol pyrophostatase (n-C14:1), EC 3.6.1.26
   CDP-1,2-ditetradec-7-enoylglycerol + H2O → CMP + 2 H+ + 1,2-ditetradec-7-enoyl-sn-glycerol 3-phosphate  (cytosol)
   Genes: YP_002348856.1

27. Phosphatidate phosphatase (n-C14:1)
   H2O + 1,2-ditetradec-7-enoyl-sn-glycerol 3-phosphate → 1,2-Diacyl-sn-glycerol (ditetradec-7-enoyl, n-C14:1) + Phosphate  (cytosol)
   Genes: YP_002347195.1

28. Diacylglycerol kinase (n-C14:1)
   1,2-Diacyl-sn-glycerol (ditetradec-7-enoyl, n-C14:1) + ATP → ADP + H+ + 1,2-ditetradec-7-enoyl-sn-glycerol 3-phosphate  (cytosol)
   Genes: YP_002345394.1

29. Phosphatidylglycerol synthase (n-C14:1)
   CDP-1,2-ditetradec-7-enoylglycerol + Glycerol 3-phosphate → CMP + H+ + Phosphatidylglycerophosphate (ditetradec-7-enoyl, n-C14:1)  (cytosol)
   Genes: YP_002346861.1

30. Phosphatidylglycerol phosphate phosphatase (n-C14:1)
   H2O + Phosphatidylglycerophosphate (ditetradec-7-enoyl, n-C14:1) → Phosphatidylglycerol (ditetradec-7-enoyl, n-C14:1) + Phosphate  (cytosol)
   Genes: YP_002347195.1 or YP_002348084.1

31. Phosphatidylserine syntase (n-C14:1)
   CDP-1,2-ditetradec-7-enoylglycerol + L-Serine → CMP + H+ + Phosphatidylserine (ditetradec-7-enoyl, n-C14:1)  (cytosol)
   Genes: YP_002348173.1

32. Phosphatidylserine decarboxylase (n-C14:1)
   H+ + Phosphatidylserine (ditetradec-7-enoyl, n-C14:1) → CO2 + Phosphatidylethanolamine (ditetradec-7-enoyl, n-C14:1)  (cytosol)
   Genes: YP_002345442.1

33. Glycerol-3-phosphate acyltransferase (C16:0), EC 2.3.1.15
   Glycerol 3-phosphate + Palmitoyl-ACP (n-C16:0ACP) → 1-hexadecanoyl-sn-glycerol 3-phosphate + Acyl carrier protein  (cytosol)
   Genes: YP_002345393.1

34. 1-hexadecanoyl-sn-glycerol 3-phosphate O-acyltransferase (n-C16:0), EC 2.3.1.51
   1-hexadecanoyl-sn-glycerol 3-phosphate + Palmitoyl-ACP (n-C16:0ACP) → Acyl carrier protein + 1,2-dihexadecanoyl-sn-glycerol 3-phosphate  (cytosol)
   Genes: YP_002345740.1 or YP_002347755.1

35. CDP-diacylglycerol synthetase (n-C16:0), EC 2.7.7.41
   CTP + H+ + 1,2-dihexadecanoyl-sn-glycerol 3-phosphate → CDP-1,2-dihexadecanoylglycerol + Diphosphate  (cytosol)
   Genes: YP_002346093.1 or YP_002347756.1

36. CDP-Diacylglycerol pyrophostatase (n-C16:0), EC 3.6.1.26
   CDP-1,2-dihexadecanoylglycerol + H2O → CMP + 2 H+ + 1,2-dihexadecanoyl-sn-glycerol 3-phosphate  (cytosol)
   Genes: YP_002348856.1

37. Phosphatidate phosphatase (n-C16:0), EC 3.1.3.4
   H2O + 1,2-dihexadecanoyl-sn-glycerol 3-phosphate → 1,2-Diacyl-sn-glycerol (dihexadecanoyl, n-C16:0) + Phosphate  (cytosol)
   Genes: YP_002347195.1

38. Diacylglycerol kinase (n-C16:0), EC 2.7.1.107
   1,2-Diacyl-sn-glycerol (dihexadecanoyl, n-C16:0) + ATP → ADP + H+ + 1,2-dihexadecanoyl-sn-glycerol 3-phosphate  (cytosol)
   Genes: YP_002345394.1

39. Phosphatidylglycerol synthase (n-C16:0), EC 2.7.8.5
   CDP-1,2-dihexadecanoylglycerol + Glycerol 3-phosphate → CMP + H+ + Phosphatidylglycerophosphate (dihexadecanoyl, n-C16:0)  (cytosol)
   Genes: YP_002346861.1

40. Phosphatidylglycerol phosphate phosphatase (n-C16:0), EC 3.1.3.27
   H2O + Phosphatidylglycerophosphate (dihexadecanoyl, n-C16:0) → Phosphatidylglycerol (dihexadecanoyl, n-C16:0) + Phosphate  (cytosol)
   Genes: YP_002347195.1 or YP_002348084.1

41. Phosphatidylserine syntase (n-C16:0), EC 2.7.8.8
   CDP-1,2-dihexadecanoylglycerol + L-Serine → CMP + H+ + Phosphatidylserine (dihexadecanoyl, n-C16:0)  (cytosol)
   Genes: YP_002348173.1

42. Phosphatidylserine decarboxylase (n-C16:0), EC 4.1.1.65
   H+ + Phosphatidylserine (dihexadecanoyl, n-C16:0) → CO2 + Phosphatidylethanolamine (dihexadecanoyl, n-C16:0)  (cytosol)
   Genes: YP_002345442.1

43. Glycerol-3-phosphate acyltransferase (C16:1), EC 2.3.1.15
   Glycerol 3-phosphate + Cis-hexadec-9-enoyl-[acyl-carrier protein] (n-C16:1) → 1-hexadec-9-enoyl-sn-glycerol 3-phosphate + Acyl carrier protein  (cytosol)
   Genes: YP_002345393.1

44. 1-hexadec-7-enoyl-sn-glycerol 3-phosphate O-acyltransferase (n-C16:1), EC 2.3.1.51
   1-hexadec-9-enoyl-sn-glycerol 3-phosphate + Cis-hexadec-9-enoyl-[acyl-carrier protein] (n-C16:1) → Acyl carrier protein + 1,2-dihexadec-9-enoyl-sn-glycerol 3-phosphate  (cytosol)
   Genes: YP_002345740.1 or YP_002347755.1

45. CDP-diacylglycerol synthetase (n-C16:1), EC 2.7.7.41
   CTP + H+ + 1,2-dihexadec-9-enoyl-sn-glycerol 3-phosphate → CDP-1,2-dihexadec-9-enoylglycerol + Diphosphate  (cytosol)
   Genes: YP_002346093.1 or YP_002347756.1

46. CDP-Diacylglycerol pyrophostatase (n-C16:1), EC 3.6.1.26
   CDP-1,2-dihexadec-9-enoylglycerol + H2O → CMP + 2 H+ + 1,2-dihexadec-9-enoyl-sn-glycerol 3-phosphate  (cytosol)
   Genes: YP_002348856.1

47. Phosphatidate phosphatase (n-C16:1)
   H2O + 1,2-dihexadec-9-enoyl-sn-glycerol 3-phosphate → 1,2-Diacyl-sn-glycerol (dihexadec-9-enoyl, n-C16:1) + Phosphate  (cytosol)
   Genes: YP_002347195.1

48. Diacylglycerol kinase (n-C16:1)
   1,2-Diacyl-sn-glycerol (dihexadec-9-enoyl, n-C16:1) + ATP → ADP + H+ + 1,2-dihexadec-9-enoyl-sn-glycerol 3-phosphate  (cytosol)
   Genes: YP_002345394.1

49. Phosphatidylglycerol synthase (n-C16:1), EC 2.7.8.5
   CDP-1,2-dihexadec-9-enoylglycerol + Glycerol 3-phosphate → CMP + H+ + Phosphatidylglycerophosphate (dihexadec-9-enoyl, n-C16:1)  (cytosol)
   Genes: YP_002346861.1

50. Phosphatidylglycerol phosphate phosphatase (n-C16:1), EC 3.1.3.27
   H2O + Phosphatidylglycerophosphate (dihexadec-9-enoyl, n-C16:1) → Phosphatidylglycerol (dihexadec-9-enoyl, n-C16:1) + Phosphate  (cytosol)
   Genes: YP_002347195.1 or YP_002348084.1

51. Phosphatidylserine syntase (n-C16:1), EC 2.7.8.8
   CDP-1,2-dihexadec-9-enoylglycerol + L-Serine → CMP + H+ + Phosphatidylserine (dihexadec-9-enoyl, n-C16:1)  (cytosol)
   Genes: YP_002348173.1

52. Phosphatidylserine decarboxylase (n-C16:1), EC 4.1.1.65
   H+ + Phosphatidylserine (dihexadec-9-enoyl, n-C16:1) → CO2 + Phosphatidylethanolamine (dihexadec-9enoyl, n-C16:1)  (cytosol)
   Genes: YP_002345442.1

53. Glycerol-3-phosphate acyltransferase (C18:0), EC 2.3.1.15
   Glycerol 3-phosphate + Octadecanoyl-ACP (n-C18:0ACP) → 1-octadecanoyl-sn-glycerol 3-phosphate + Acyl carrier protein  (cytosol)
   Genes: YP_002345393.1

54. 1-octadecanoyl-sn-glycerol 3-phosphate O-acyltransferase (n-C18:0), EC 2.3.1.51
   1-octadecanoyl-sn-glycerol 3-phosphate + Octadecanoyl-ACP (n-C18:0ACP) → Acyl carrier protein + 1,2-dioctadecanoyl-sn-glycerol 3-phosphate  (cytosol)
   Genes: YP_002345740.1 or YP_002347755.1

55. CDP-diacylglycerol synthetase (n-C18:0), EC 2.7.7.41
   CTP + H+ + 1,2-dioctadecanoyl-sn-glycerol 3-phosphate → CDP-1,2-dioctadecanoylglycerol + Diphosphate  (cytosol)
   Genes: YP_002346093.1 or YP_002347756.1

56. CDP-Diacylglycerol pyrophostatase (n-C18:0), EC 3.6.1.26
   CDP-1,2-dioctadecanoylglycerol + H2O → CMP + 2 H+ + 1,2-dioctadecanoyl-sn-glycerol 3-phosphate  (cytosol)
   Genes: YP_002348856.1

57. Phosphatidate phosphatase (n-C18:0)
   H2O + 1,2-dioctadecanoyl-sn-glycerol 3-phosphate → 1,2-Diacyl-sn-glycerol (dioctadecanoyl, n-C18:0) + Phosphate  (cytosol)
   Genes: YP_002347195.1

58. Diacylglycerol kinase (n-C18:0)
   1,2-Diacyl-sn-glycerol (dioctadecanoyl, n-C18:0) + ATP → ADP + H+ + 1,2-dioctadecanoyl-sn-glycerol 3-phosphate  (cytosol)
   Genes: YP_002345394.1

59. Phosphatidylglycerol synthase (n-C18:0), EC 2.7.8.5
   CDP-1,2-dioctadecanoylglycerol + Glycerol 3-phosphate → CMP + H+ + Phosphatidylglycerophosphate (dioctadecanoyl, n-C18:0)  (cytosol)
   Genes: YP_002346861.1

60. Phosphatidylglycerol phosphate phosphatase (n-C18:0), EC 3.1.3.27
   H2O + Phosphatidylglycerophosphate (dioctadecanoyl, n-C18:0) → Phosphatidylglycerol (dioctadecanoyl, n-C18:0) + Phosphate  (cytosol)
   Genes: YP_002347195.1 or YP_002348084.1

61. Phosphatidylserine syntase (n-C18:0), EC 2.7.8.8
   CDP-1,2-dioctadecanoylglycerol + L-Serine → CMP + H+ + Phosphatidylserine (dioctadecanoyl, n-C18:0)  (cytosol)
   Genes: YP_002348173.1

62. Phosphatidylserine decarboxylase (n-C18:0), EC 4.1.1.65
   H+ + Phosphatidylserine (dioctadecanoyl, n-C18:0) → CO2 + Phosphatidylethanolamine (dioctadecanoyl, n-C18:0)  (cytosol)
   Genes: YP_002345442.1

63. Glycerol-3-phosphate acyltransferase (C18:1), EC 2.3.1.15
   Glycerol 3-phosphate + Cis-octadec-11-enoyl-[acyl-carrier protein] (n-C18:1) → 1-octadec-11-enoyl-sn-glycerol 3-phosphate + Acyl carrier protein  (cytosol)
   Genes: YP_002345393.1

64. 1-octadec-7-enoyl-sn-glycerol 3-phosphate O-acyltransferase (n-C18:1), EC 2.3.1.51
   1-octadec-11-enoyl-sn-glycerol 3-phosphate + Cis-octadec-11-enoyl-[acyl-carrier protein] (n-C18:1) → Acyl carrier protein + 1,2-dioctadec-11-enoyl-sn-glycerol 3-phosphate  (cytosol)
   Genes: YP_002345740.1 or YP_002347755.1

65. CDP-diacylglycerol synthetase (n-C18:1), EC 2.7.7.41
   CTP + H+ + 1,2-dioctadec-11-enoyl-sn-glycerol 3-phosphate → CDP-1,2-dioctadec-11-enoylglycerol + Diphosphate  (cytosol)
   Genes: YP_002346093.1 or YP_002347756.1

66. CDP-Diacylglycerol pyrophostatase (n-C18:1), EC 3.6.1.26
   CDP-1,2-dioctadec-11-enoylglycerol + H2O → CMP + 2 H+ + 1,2-dioctadec-11-enoyl-sn-glycerol 3-phosphate  (cytosol)
   Genes: YP_002348856.1

67. Phosphatidate phosphatase (n-C18:1)
   H2O + 1,2-dioctadec-11-enoyl-sn-glycerol 3-phosphate → 1,2-Diacyl-sn-glycerol (dioctadec-11-enoyl, n-C18:1) + Phosphate  (cytosol)
   Genes: YP_002347195.1

68. Diacylglycerol kinase (n-C18:1)
   1,2-Diacyl-sn-glycerol (dioctadec-11-enoyl, n-C18:1) + ATP → ADP + H+ + 1,2-dioctadec-11-enoyl-sn-glycerol 3-phosphate  (cytosol)
   Genes: YP_002345394.1

69. Phosphatidylglycerol synthase (n-C18:1), EC 2.7.8.5
   CDP-1,2-dioctadec-11-enoylglycerol + Glycerol 3-phosphate → CMP + H+ + Phosphatidylglycerophosphate (dioctadec-11-enoyl, n-C18:1)  (cytosol)
   Genes: YP_002346861.1

70. Phosphatidylglycerol phosphate phosphatase (n-C18:1), EC 3.1.3.27
   H2O + Phosphatidylglycerophosphate (dioctadec-11-enoyl, n-C18:1) → Phosphatidylglycerol (dioctadec-11-enoyl, n-C18:1) + Phosphate  (cytosol)
   Genes: YP_002347195.1 or YP_002348084.1

71. Phosphatidylserine syntase (n-C18:1), EC 2.7.8.8
   CDP-1,2-dioctadec-11-enoylglycerol + L-Serine → CMP + H+ + Phosphatidylserine (dioctadec-11-enoyl, n-C18:1)  (cytosol)
   Genes: YP_002348173.1

72. Phosphatidylserine decarboxylase (n-C18:1), EC 4.1.1.65
   H+ + Phosphatidylserine (dioctadec-11-enoyl, n-C18:1) → CO2 + Phosphatidylethanolamine (dioctadec-11-enoyl, n-C18:1)  (cytosol)
   Genes: YP_002345442.1

73. Glycerophosphodiester phosphodiesterase (Glycerophosphocholine), EC 3.1.4.46
   Sn-Glycero-3-phosphocholine + H2O → Choline + Glycerol 3-phosphate + H+  (cytosol)
   Genes: YP_002347012.1 or YP_002347017.1 or YP_002348134.1 or YP_002348669.1 or YP_002348705.1

74. Glycerophosphodiester phosphodiesterase (Glycerophosphoserine), EC 3.1.4.46
   Glycerophosphoserine + H2O → Glycerol 3-phosphate + H+ + L-Serine  (cytosol)
   Genes: YP_002347017.1 or YP_002348134.1 or YP_002348669.1 or YP_002348705.1

75. Glycerophosphodiester phosphodiesterase (Glycerophosphoinositol), EC 3.1.4.44
   Sn-Glycero-3-phospho-1-inositol + H2O → Glycerol 3-phosphate + H+ + Myo-Inositol  (cytosol)
   Genes: YP_002347017.1 or YP_002348134.1 or YP_002348669.1 or YP_002348705.1

76. Lysophospholipase L2 (2-acylglycerophosphotidate, n-C12:0), EC 3.1.1.5
   2-dodecanoyl-sn-glycerol 3-phosphate + H2O → Dodecanoate (n-C12:0) + Glycerol 3-phosphate + 2 H+  (cytosol)
   Genes: YP_002348708.1

77. 2-acyl-glycerophospho-ethanolamine acyltransferase (n-C12:0)
   2-Acyl-sn-glycero-3-phosphoethanolamine (n-C12:0) + ATP + Dodecanoate (n-C12:0) → AMP + Phosphatidylethanolamine (didodecanoyl, n-C12:0) + Diphosphate  (cytosol)
   Genes: YP_002345848.1

78. 2-acyl-glycerophospho-glycerol acyltransferase (n-C12:0)
   2-Acyl-sn-glycero-3-phosphoglycerol (n-C12:0) + ATP + Dodecanoate (n-C12:0) → AMP + Phosphatidylglycerol (didodecanoyl, n-C12:0) + Diphosphate  (cytosol)
   Genes: YP_002345848.1

79. Lysophospholipase L2 (2-acylglycerophosphotidate, n-C14:0), EC 3.1.1.5
   2-tetradecanoyl-sn-glycerol 3-phosphate + H2O → Glycerol 3-phosphate + 2 H+ + Tetradecanoate (n-C14:0)  (cytosol)
   Genes: YP_002348708.1

80. 2-acyl-glycerophospho-ethanolamine acyltransferase (n-C14:0)
   2-Acyl-sn-glycero-3-phosphoethanolamine (n-C14:0) + ATP + Tetradecanoate (n-C14:0) → AMP + Phosphatidylethanolamine (ditetradecanoyl, n-C14:0) + Diphosphate  (cytosol)
   Genes: YP_002345848.1

81. 2-acyl-glycerophospho-glycerol acyltransferase (n-C14:0)
   2-Acyl-sn-glycero-3-phosphoglycerol (n-C14:0) + ATP + Tetradecanoate (n-C14:0) → AMP + Phosphatidylglycerol (ditetradecanoyl, n-C14:0) + Diphosphate  (cytosol)
   Genes: YP_002345848.1

82. Lysophospholipase L2 (2-acylglycerophosphotidate, n-C14:1), EC 3.1.1.5
   2-tetradec-7-enoyl-sn-glycerol 3-phosphate + H2O → Glycerol 3-phosphate + 2 H+ + Tetradecenoate (n-C14:1)  (cytosol)
   Genes: YP_002348708.1

83. 2-acyl-glycerophospho-ethanolamine acyltransferase (n-C14:1)
   2-Acyl-sn-glycero-3-phosphoethanolamine (n-C14:1) + ATP + Tetradecenoate (n-C14:1) → AMP + Phosphatidylethanolamine (ditetradec-7-enoyl, n-C14:1) + Diphosphate  (cytosol)
   Genes: YP_002345848.1

84. 2-acyl-glycerophospho-glycerol acyltransferase (n-C14:1)
   2-Acyl-sn-glycero-3-phosphoglycerol (n-C14:1) + ATP + Tetradecenoate (n-C14:1) → AMP + Phosphatidylglycerol (ditetradec-7-enoyl, n-C14:1) + Diphosphate  (cytosol)
   Genes: YP_002345848.1

85. Lysophospholipase L2 (2-acylglycerophosphotidate, n-C16:0), EC 3.1.1.5
   2-hexadecanoyl-sn-glycerol 3-phosphate + H2O → Glycerol 3-phosphate + 2 H+ + Hexadecanoate (n-C16:0)  (cytosol)
   Genes: YP_002348708.1

86. 2-acyl-glycerophospho-ethanolamine acyltransferase (n-C16:0), EC 2.3.1.40
   2-Acyl-sn-glycero-3-phosphoethanolamine (n-C16:0) + ATP + Hexadecanoate (n-C16:0) → AMP + Phosphatidylethanolamine (dihexadecanoyl, n-C16:0) + Diphosphate  (cytosol)
   Genes: YP_002345848.1

87. 2-acyl-glycerophospho-glycerol acyltransferase (n-C16:0)
   2-Acyl-sn-glycero-3-phosphoglycerol (n-C16:0) + ATP + Hexadecanoate (n-C16:0) → AMP + Phosphatidylglycerol (dihexadecanoyl, n-C16:0) + Diphosphate  (cytosol)
   Genes: YP_002345848.1

88. Lysophospholipase L2 (2-acylglycerophosphotidate, n-C16:1)
   2-hexadec-9-enoyl-sn-glycerol 3-phosphate + H2O → Glycerol 3-phosphate + 2 H+ + Hexadecenoate (n-C16:1)  (cytosol)
   Genes: YP_002348708.1

89. 2-acyl-glycerophospho-ethanolamine acyltransferase (n-C16:1)
   2-Acyl-sn-glycero-3-phosphoethanolamine (n-C16:1) + ATP + Hexadecenoate (n-C16:1) → AMP + Phosphatidylethanolamine (dihexadec-9enoyl, n-C16:1) + Diphosphate  (cytosol)
   Genes: YP_002345848.1

90. 2-acyl-glycerophospho-glycerol acyltransferase (n-C16:1)
   2-Acyl-sn-glycero-3-phosphoglycerol (n-C16:1) + ATP + Hexadecenoate (n-C16:1) → AMP + Phosphatidylglycerol (dihexadec-9-enoyl, n-C16:1) + Diphosphate  (cytosol)
   Genes: YP_002345848.1

91. Lysophospholipase L2 (2-acylglycerophosphotidate, n-C18:0), EC 3.1.1.5
   2-octadecanoyl-sn-glycerol 3-phosphate + H2O → Glycerol 3-phosphate + 2 H+ + Octadecanoate (n-C18:0)  (cytosol)
   Genes: YP_002348708.1

92. 2-acyl-glycerophospho-ethanolamine acyltransferase (n-C18:0), EC 2.3.1.40
   2-Acyl-sn-glycero-3-phosphoethanolamine (n-C18:0) + ATP + Octadecanoate (n-C18:0) → AMP + Phosphatidylethanolamine (dioctadecanoyl, n-C18:0) + Diphosphate  (cytosol)
   Genes: YP_002345848.1

93. 2-acyl-glycerophospho-glycerol acyltransferase (n-C18:0)
   2-Acyl-sn-glycero-3-phosphoglycerol (n-C18:0) + ATP + Octadecanoate (n-C18:0) → AMP + Phosphatidylglycerol (dioctadecanoyl, n-C18:0) + Diphosphate  (cytosol)
   Genes: YP_002345848.1

94. Lysophospholipase L2 (2-acylglycerophosphotidate, n-C18:1)
   2-octadec-11-enoyl-sn-glycerol 3-phosphate + H2O → Glycerol 3-phosphate + 2 H+ + Octadecenoate (n-C18:1)  (cytosol)
   Genes: YP_002348708.1

95. 2-acyl-glycerophospho-ethanolamine acyltransferase (n-C18:1)
   2-Acyl-sn-glycero-3-phosphoethanolamine (n-C18:1) + ATP + Octadecenoate (n-C18:1) → AMP + Phosphatidylethanolamine (dioctadec-11-enoyl, n-C18:1) + Diphosphate  (cytosol)
   Genes: YP_002345848.1

96. 2-acyl-glycerophospho-glycerol acyltransferase (n-C18:1)
   2-Acyl-sn-glycero-3-phosphoglycerol (n-C18:1) + ATP + Octadecenoate (n-C18:1) → AMP + Phosphatidylglycerol (dioctadec-11-enoyl, n-C18:1) + Diphosphate  (cytosol)
   Genes: YP_002345848.1

97. Lysophospholipase L2 (2-acylglycerophosphoethanolamine, n-C12:0)
   2-Acyl-sn-glycero-3-phosphoethanolamine (n-C12:0) + H2O → Dodecanoate (n-C12:0) + Sn-Glycero-3-phosphoethanolamine + H+  (cytosol)
   Genes: YP_002348708.1

98. Glycerophosphodiester phosphodiesterase (Glycerophosphoethanolamine), EC 3.1.4.46
   Sn-Glycero-3-phosphoethanolamine + H2O → Ethanolamine + Glycerol 3-phosphate + H+  (cytosol)
   Genes: YP_002347012.1 or YP_002347017.1 or YP_002348134.1 or YP_002348669.1 or YP_002348705.1

99. Lysophospholipase L2 (2-acylglycerophosphoethanolamine, n-C14:0)
   2-Acyl-sn-glycero-3-phosphoethanolamine (n-C14:0) + H2O → Sn-Glycero-3-phosphoethanolamine + H+ + Tetradecanoate (n-C14:0)  (cytosol)
   Genes: YP_002348708.1

100. Lysophospholipase L2 (2-acylglycerophosphoethanolamine, n-C14:1)
   2-Acyl-sn-glycero-3-phosphoethanolamine (n-C14:1) + H2O → Sn-Glycero-3-phosphoethanolamine + H+ + Tetradecenoate (n-C14:1)  (cytosol)
   Genes: YP_002348708.1

101. Lysophospholipase L2 (2-acylglycerophosphoethanolamine, n-C16:0), EC 3.1.1.5
   2-Acyl-sn-glycero-3-phosphoethanolamine (n-C16:0) + H2O → Sn-Glycero-3-phosphoethanolamine + H+ + Hexadecanoate (n-C16:0)  (cytosol)
   Genes: YP_002347754.1 or YP_002348708.1

102. Lysophospholipase L2 (2-acylglycerophosphoethanolamine, n-C16:1)
   2-Acyl-sn-glycero-3-phosphoethanolamine (n-C16:1) + H2O → Sn-Glycero-3-phosphoethanolamine + H+ + Hexadecenoate (n-C16:1)  (cytosol)
   Genes: YP_002348708.1